Citric Acid Cycle in Atopobacter phocae ATCC BAA 285
Subsystem of EMBL GEMs Atopobacter phocae ATCC BAA 285, a genome-scale metabolic model of Atopobacter phocae ATCC BAA 285. It holds 3 reactions and 3 genes.
The model file names no subsystems; reactions are grouped by the subsystem or pathway that their identifiers have in BiGG, VMH, KEGG or MetaCyc, so a group may be only a fragment of its pathway.

1. Citrate lyase (CITL), EC 4.1.3.6
   Citrate => Acetate + Oxaloacetate  (cytosol)
   Genes: WP_025728192.1 and WP_025728194.1 and WP_025728196.1

2. Fumarase (FUM), EC 4.2.1.2
   Fumarate + H2O <=> L-Malate  (cytosol)

3. Succinyl-CoA synthetase (ADP-forming) (SUCOAS), EC 6.2.1.5
   ATP + CoA + Succinate <=> ADP + Phosphate + Succinyl-CoA  (cytosol)

Genes: WP_025728192.1, WP_025728194.1, WP_025728196.1